Peptidoglycan biosynthesis in Micromonospora marina

Class: Cell wall biogenesis. Proteins placed by automatic annotation (unreviewed entries).

Member: D-alanine--D-alanine ligase (EC 6.3.2.4). Genes: ddl (GA0070215_102256, A0A1C4UYL0), ddl (GA0070215_11269, A0A1C4YRD2)
  2 D-alanine + ATP = D-alanyl-D-alanine + ADP + phosphate + H(+) [RHEA:11224]
Member: UDP-N-acetylmuramate dehydrogenase (EC 1.3.1.98). Genes: murB (GA0070215_1132, A0A1C4YUZ2)
  UDP-N-acetyl-alpha-D-muramate + NADP(+) = UDP-N-acetyl-3-O-(1-carboxyvinyl)-alpha-D-glucosamine + NADPH + H(+) [RHEA:12248]
Member: UDP-N-acetylglucosamine 1-carboxyvinyltransferase (EC 2.5.1.7). Genes: murA (GA0070215_110174, A0A1C4YDB8), murA (GA0070215_12652, A0A1C5AAQ5)
  phosphoenolpyruvate + UDP-N-acetyl-alpha-D-glucosamine = UDP-N-acetyl-3-O-(1-carboxyvinyl)-alpha-D-glucosamine + phosphate [RHEA:18681]
Member: UDP-N-acetylmuramate--L-alanine ligase (EC 6.3.2.8). Genes: murC (GA0070215_10844, A0A1C4XMJ3)
  UDP-N-acetyl-alpha-D-muramate + L-alanine + ATP = UDP-N-acetyl-alpha-D-muramoyl-L-alanine + ADP + phosphate + H(+) [RHEA:23372]
Member: UDP-N-acetylmuramoyl-L-alanyl-D-glutamate--2,6-diaminopimelate ligase (EC 6.3.2.13). Genes: murE (GA0070215_10839, A0A1C4XME3)
  UDP-N-acetyl-alpha-D-muramoyl-L-alanyl-D-glutamate + meso-2,6-diaminopimelate + ATP = UDP-N-acetyl-alpha-D-muramoyl-L-alanyl-gamma-D-glutamyl-meso-2,6-diaminopimelate + ADP + phosphate + H(+) [RHEA:23676]
Member: UDP-N-acetylmuramoyl-tripeptide--D-alanyl-D-alanine ligase (EC 6.3.2.10). Genes: murF (GA0070215_10840, A0A1C4XMW8)
  D-alanyl-D-alanine + UDP-N-acetyl-alpha-D-muramoyl-L-alanyl-gamma-D-glutamyl-meso-2,6-diaminopimelate + ATP = UDP-N-acetyl-alpha-D-muramoyl-L-alanyl-gamma-D-glutamyl-meso-2,6-diaminopimeloyl-D-alanyl-D-alanine + ADP + phosphate + H(+) [RHEA:28374]
Member: phospho-N-acetylmuramoyl-pentapeptide-transferase (EC 2.7.8.13). Genes: mraY (GA0070215_106177, A0A1C4X6N9), mraY (GA0070215_10841, A0A1C4XMD0)
  UDP-N-acetyl-alpha-D-muramoyl-L-alanyl-gamma-D-glutamyl-meso-2,6-diaminopimeloyl-D-alanyl-D-alanine + di-trans,octa-cis-undecaprenyl phosphate = di-trans,octa-cis-undecaprenyl diphospho-N-acetyl-alpha-D-muramoyl-L-alanyl-D-glutamyl-meso-2,6-diaminopimeloyl-D-alanyl-D-alanine + UMP [RHEA:28386]
Member: undecaprenyldiphospho-muramoylpentapeptide beta-N-acetylglucosaminyltransferase (EC 2.4.1.227). Genes: murG (GA0070215_10843, A0A1C4XNL9)
  di-trans,octa-cis-undecaprenyl diphospho-N-acetyl-alpha-D-muramoyl-L-alanyl-D-glutamyl-meso-2,6-diaminopimeloyl-D-alanyl-D-alanine + UDP-N-acetyl-alpha-D-glucosamine = di-trans,octa-cis-undecaprenyl diphospho-[N-acetyl-alpha-D-glucosaminyl-(1->4)]-N-acetyl-alpha-D-muramoyl-L-alanyl-D-glutamyl-meso-2,6-diaminopimeloyl-D-alanyl-D-alanine + UDP + H(+) [RHEA:31227]
Member: lipid II isoglutaminyl synthase (glutamine-hydrolyzing) (EC 6.3.5.13); glutaminase (EC 3.5.1.2). Genes: gatD (GA0070215_10833, A0A1C4XMD3)
  beta-D-GlcNAc-(1->4)-Mur2Ac(oyl-L-Ala-gamma-D-Glu-L-Lys-D-Ala-D-Ala)-di-trans,octa-cis-undecaprenyl diphosphate + L-glutamine + ATP + H2O = beta-D-GlcNAc-(1->4)-Mur2Ac(oyl-L-Ala-D-isoglutaminyl-L-Lys-D-Ala-D-Ala)-di-trans,octa-cis-undecaprenyl diphosphate + L-glutamate + ADP + phosphate + H(+) [RHEA:57928]
  L-glutamine + H2O = L-glutamate + NH4(+) [RHEA:15889]
Member: lipid II isoglutaminyl synthase (glutamine-hydrolyzing) (EC 6.3.5.13). Genes: murT (GA0070215_10834, A0A1C4XM26)
  beta-D-GlcNAc-(1->4)-Mur2Ac(oyl-L-Ala-gamma-D-Glu-L-Lys-D-Ala-D-Ala)-di-trans,octa-cis-undecaprenyl diphosphate + L-glutamine + ATP + H2O = beta-D-GlcNAc-(1->4)-Mur2Ac(oyl-L-Ala-D-isoglutaminyl-L-Lys-D-Ala-D-Ala)-di-trans,octa-cis-undecaprenyl diphosphate + L-glutamate + ADP + phosphate + H(+) [RHEA:57928]
  beta-D-GlcNAc-(1->4)-Mur2Ac(oyl-L-Ala-gamma-D-Glu-L-Lys-D-Ala-D-Ala)-di-trans,octa-cis-undecaprenyl diphosphate + ATP = beta-D-GlcNAc-(1->4)-Mur2Ac(oyl-L-Ala-gamma-D-O-P-Glu-L-Lys-D-Ala-D-Ala)-di-trans,octa-cis-undecaprenyl diphosphate + ADP [RHEA:59488]
  beta-D-GlcNAc-(1->4)-Mur2Ac(oyl-L-Ala-gamma-D-O-P-Glu-L-Lys-D-Ala-D-Ala)-di-trans,octa-cis-undecaprenyl diphosphate + NH4(+) = beta-D-GlcNAc-(1->4)-Mur2Ac(oyl-L-Ala-D-isoglutaminyl-L-Lys-D-Ala-D-Ala)-di-trans,octa-cis-undecaprenyl diphosphate + phosphate + H(+) [RHEA:57932]
Member: UDP-N-acetyl-alpha-D-muramoyl-L-alanyl-L-glutamate epimerase (EC 5.1.1.23). Genes: murL (GA0070215_11726, A0A1C4ZEZ1)
  UDP-N-acetyl-alpha-D-muramoyl-L-alanyl-L-glutamate + ATP + H2O = UDP-N-acetyl-alpha-D-muramoyl-L-alanyl-D-glutamate + AMP + diphosphate + H(+) [RHEA:58812]
Member: UDP-N-acetylmuramoyl-L-alanine--L-glutamate ligase (EC 6.3.2.53). Genes: murD2 (GA0070215_11725, A0A1C4ZEV1)
  UDP-N-acetyl-alpha-D-muramoyl-L-alanine + L-glutamate + ATP = UDP-N-acetyl-alpha-D-muramoyl-L-alanyl-L-glutamate + ADP + phosphate + H(+) [RHEA:58816]
Other members. Genes: GA0070215_104385 (A0A1C4WCJ7), GA0070215_107166 (A0A1C4XHW5), GA0070215_10935 (A0A1C4XXK0), GA0070215_10936 (A0A1C4XXQ1), GA0070215_12425 (A0A1C5A4Y5)
